Organism: Oryza sativa Kitaake
Source: MapMan bin assignment (PLAZA 5.0)

Regulatory protein (1):
OsKitaake12g193000

MapMan bin: External stimuli response > pathogen > effector-triggered immunity (ETI) network > TNL-mediated effector-triggered immunity
Identifier: 26.9.2.1
Parent bin: External stimuli response > pathogen > effector-triggered immunity (ETI) network
Child terms with annotated genes: External stimuli response > pathogen > effector-triggered immunity (ETI) network > TNL-mediated effector-triggered immunity > regulatory protein (ADR) (1)
